EMBL GEMs Mycobacterium rutilum DSM 45405: Transport, Outer Membrane
Organism: Mycobacterium rutilum DSM 45405
7 reactions.
The model file names no subsystems; reactions are grouped by the subsystem or pathway that their identifiers have in BiGG, VMH, KEGG or MetaCyc, so a group may be only a fragment of its pathway.

1. 3-methylbutanoic acid transport via diffusion (extracellular to periplasm)
   3-Methylbutanoic acid [extracellular space] ⇌ 3-Methylbutanoic acid [periplasm]

2. 3OXOADPt LPAREN ex RPAREN
   3-Oxoadipate [extracellular space] ⇌ 3-Oxoadipate [periplasm]

3. 4-Hydroxybenzoate transport (extracellular)
   4-Hydroxybenzoate [extracellular space] ⇌ 4-Hydroxybenzoate [periplasm]

4. Arsenate transporter (extracellular to periplasm)
   Arsenate [extracellular space] ⇌ Arsenate [periplasm]

5. CHOLS LPAREN ex RPAREN
   Choline sulfate [extracellular space] ⇌ Choline sulfate [periplasm]

6. 4-hydroxyphenylacetate transport via diffusion (extracellular to periplasm)
   4-Hydroxyphenylacetate [extracellular space] ⇌ 4-Hydroxyphenylacetate [periplasm]

7. Vanillate transport via diffusion  extracellular to periplasm
   Vanillate [extracellular space] ⇌ Vanillate [periplasm]